Pathway: Pantothenate and CoA biosynthesis - Colwellia psychrerythraea
KEGG pathway cps00770
Organism: Colwellia psychrerythraea (Prokaryotes > Bacteria > other Gammaproteobacteria > Colwellia)
Projected from a reference pathway through KEGG orthologs, so not all of it need apply to this organism.
Class: Metabolism > Metabolism of cofactors and vitamins

## Coenzyme A biosynthesis, pantothenate => CoA (module M00120, complete in this genome)
1. Pantothenate => D-4'-Phosphopantothenate. ATP + Pantothenate <=> ADP + D-4'-Phosphopantothenate (R03018, EC 2.7.1.33). Catalysed by type III pantothenate kinase: CPS_4744.
2. D-4'-Phosphopantothenate => (R)-4'-Phosphopantothenoyl-L-cysteine. CTP + D-4'-Phosphopantothenate + L-Cysteine <=> CMP + Diphosphate + (R)-4'-Phosphopantothenoyl-L-cysteine (R04231, EC 6.3.2.5). Catalysed by phosphopantothenoylcysteine decarboxylase / phosphopantothenate---cysteine ligase: coaBC (CPS_0182).
3. (R)-4'-Phosphopantothenoyl-L-cysteine => Pantetheine 4'-phosphate. (R)-4'-Phosphopantothenoyl-L-cysteine <=> Pantetheine 4'-phosphate + CO2 (R03269, EC 4.1.1.36). Catalysed by phosphopantothenoylcysteine decarboxylase / phosphopantothenate---cysteine ligase: coaBC.
4. Pantetheine 4'-phosphate <=> Dephospho-CoA. ATP + Pantetheine 4'-phosphate <=> Diphosphate + Dephospho-CoA (R03035, EC 2.7.7.3). Catalysed by pantetheine-phosphate adenylyltransferase: coaD (CPS_0213).
5. Dephospho-CoA => CoA. ATP + Dephospho-CoA <=> ADP + CoA (R00130, EC 2.7.1.24). Catalysed by dephospho-CoA kinase: coaE (CPS_4450).

## Pantothenate biosynthesis, valine/L-aspartate => pantothenate (module M00119, partly present)
1. L-Valine <=> 3-Methyl-2-oxobutanoic acid. L-Valine + 2-Oxoglutarate <=> 3-Methyl-2-oxobutanoic acid + L-Glutamate (R01214, EC 2.6.1.42). Catalysed by branched-chain amino acid aminotransferase: ilvE (CPS_4845).
2. 3-Methyl-2-oxobutanoic acid => 2-Dehydropantoate. 5,10-Methylenetetrahydrofolate + 3-Methyl-2-oxobutanoic acid + H2O <=> Tetrahydrofolate + 2-Dehydropantoate (R01226, EC 2.1.2.11). Catalysed by 3-methyl-2-oxobutanoate hydroxymethyltransferase: panB (CPS_4312).
3. 2-Dehydropantoate <=> (R)-Pantoate. (R)-Pantoate + NADP+ <=> 2-Dehydropantoate + NADPH + H+ (R02472, EC 1.1.1.169). Catalysed by 2-dehydropantoate 2-reductase: panE (CPS_1095).
4. New starting compound: L-Aspartate => beta-Alanine. L-Aspartate <=> beta-Alanine + CO2 (R00489, EC 4.1.1.11). Catalysed by aspartate 1-decarboxylase: CPS_1007.
5. (R)-Pantoate + beta-Alanine => Pantothenate. ATP + (R)-Pantoate + beta-Alanine <=> AMP + Diphosphate + Pantothenate (R02473, EC 6.3.2.1). Catalysed by pantoate--beta-alanine ligase: panC (CPS_4313).

## Further reactions
  3-Aminopropanal => beta-Alanine. 3-Aminopropanal + NAD+ + H2O <=> beta-Alanine + NADH + H+ (R00904, EC 1.2.1.3). Catalysed by aldehyde dehydrogenase (NAD+): CPS_0387, CPS_4669.
  Pantetheine 4'-phosphate <=> Dephospho-CoA. Dephospho-CoA + H2O <=> Pantetheine 4'-phosphate + AMP (R03036, EC 3.6.1.9). Catalysed by nucleoside triphosphate diphosphatase: CPS_4114.
  CoA + Apo-[acyl-carrier protein] => Acyl-carrier protein + Adenosine 3',5'-bisphosphate. CoA + Apo-[acyl-carrier protein] <=> Adenosine 3',5'-bisphosphate + Acyl-carrier protein (R01625, EC 2.7.8.-). Catalysed by 4'-phosphopantetheinyl transferase: CPS_3106.
  Pyruvate => (S)-2-Acetolactate. (S)-2-Acetolactate + CO2 <=> 2 Pyruvate (R00226, EC 2.2.1.6). Catalysed by acetolactate synthase I/II/III large subunit: ilvI (CPS_3236), CPS_3360, ilvG (CPS_4843); acetolactate synthase I/III small subunit: ilvH (CPS_3237); acetolactate synthase II small subunit: ilvM (CPS_4844).
  (S)-2-Acetolactate => (R)-2,3-Dihydroxy-3-methylbutanoate. (R)-2,3-Dihydroxy-3-methylbutanoate + NADP+ <=> (S)-2-Acetolactate + NADPH + H+ (R04439, EC 1.1.1.86). Catalysed by ketol-acid reductoisomerase: ilvC (CPS_4839).
  (R)-2,3-Dihydroxy-3-methylbutanoate => 3-Methyl-2-oxobutanoic acid. (R)-2,3-Dihydroxy-3-methylbutanoate <=> 3-Methyl-2-oxobutanoic acid + H2O (R04441, EC 4.2.1.9). Catalysed by dihydroxy-acid dehydratase: CPS_2080, ilvD (CPS_4846).
  5,6-Dihydrouracil => 3-Ureidopropionate. 5,6-Dihydrouracil + H2O <=> 3-Ureidopropionate (R02269, EC 3.5.2.2). Catalysed by dihydropyrimidinase: dht (CPS_4055).
  3-Ureidopropionate => beta-Alanine. 3-Ureidopropionate + H2O <=> beta-Alanine + CO2 + Ammonia (R00905, EC 3.5.1.6). Catalysed by beta-ureidopropionase / N-carbamoyl-L-amino-acid hydrolase: CPS_4042.
  Pantetheine => Pantetheine 4'-phosphate. ATP + Pantetheine <=> ADP + Pantetheine 4'-phosphate (R02971, EC 2.7.1.33). Catalysed by type III pantothenate kinase: CPS_4744.
  N-((R)-Pantothenoyl)-L-cysteine => (R)-4'-Phosphopantothenoyl-L-cysteine. ATP + N-((R)-Pantothenoyl)-L-cysteine <=> ADP + (R)-4'-Phosphopantothenoyl-L-cysteine (R04391, EC 2.7.1.33). Catalysed by type III pantothenate kinase: CPS_4744.

## Modules complete in this genome
  Valine/isoleucine biosynthesis, pyruvate => valine / 2-oxobutanoate => isoleucine (M00019)
  Coenzyme A biosynthesis, pantothenate => CoA (M00120)
